A KEGG organism pathway
Organism: Fervidibacillus halotolerans (Prokaryotes > Bacteria > Bacilli > Fervidibacillus)
Derived from the reference map by orthology, which does not show that the pathway is active here.
Only part of this genome's gene assignments is listed here.

## Reactions
* Ascorbate => L-Ascorbate 6-phosphate. Protein N(pi)-phospho-L-histidine + Ascorbate <=> Protein histidine + L-Ascorbate 6-phosphate (R07671, EC 2.7.1.194). Catalysed by ascorbate PTS system EIIB component: OE105_03190.
* UDP-glucuronate <=> UDP-D-galacturonate (R01385, EC 5.1.3.6). Catalysed by UDP-glucuronate 4-epimerase: OE105_03135.
* D-Glucuronolactone <=> D-Glucarate. D-Glucuronolactone + NAD+ + 2 H2O <=> D-Glucarate + NADH + H+ (R02957, EC 1.2.1.3). Catalysed by aldehyde dehydrogenase (NAD+): OE105_01900.
* 2,5-Dioxopentanoate <=> 2-Oxoglutarate. 2,5-Dioxopentanoate + NADP+ + H2O <=> 2-Oxoglutarate + NADPH + H+ (R00264, EC 1.2.1.3). Catalysed by aldehyde dehydrogenase (NAD+): OE105_01900.

This pathway is Ascorbate and aldarate metabolism - Fervidibacillus halotolerans.
KEGG pathway fhl00053
Class: Metabolism > Carbohydrate metabolism
